Acyl chain remodeling of CL

Organism: Danio rerio
Source: Reactome R-DRE-1482798; GO: cardiolipin acyl-chain remodeling (GO:0035965)

Inferred computationally, by protein orthology, from the curated human pathway; names of forms and residue numbers follow that pathway's proteins.

Parent pathway: Glycerophospholipid biosynthesis

Evidence (PubMed): 19737925, 19741254, 9487141, 19416660, 15152008, 14551214, 19075029

Steps in order:

Reaction 1: DLCL is acylated to MLCL by LCLAT1 (ER)
acyl-CoA [cytosol] + DLCL [endoplasmic reticulum membrane] → MLCL [endoplasmic reticulum membrane] + CoA-SH [cytosol]
Enzyme or catalyst: LCLAT1 [endoplasmic reticulum membrane], obsolete O-acyltransferase activity (EC 2.3.1)
Where:
  DLCL = 2,2'-dilysocardiolipin(2-)
  MLCL = 2-monolysocardiolipin
  CoA-SH = coenzyme A(4-)
Evidence (PubMed): 19075029
Followed by: step 8

Reaction 2: MLCL and PC are converted to CL and 1-acyl LPC by TAZ (IM) (Reversible)
MLCL + PC → 1-acyl LPC + CL
Compartment: mitochondrial inner membrane
Enzyme or catalyst: tafazzin, obsolete O-acyltransferase activity (EC 2.3.1)
Where:
  PC = 1,2-diacyl-sn-glycero-3-phosphocholine
  1-acyl LPC = 1-O-acyl-sn-glycero-3-phosphocholine(1+)
  CL = cardiolipin
Evidence (PubMed): 17082194, 19416660, 14551214
Followed by: step 4, step 6

Reaction 3: MLCL and PE are converted to CL and 1-acyl LPE by TAZ (IM) (Reversible)
MLCL + PE → 1-acyl LPE + CL
Compartment: mitochondrial inner membrane
Enzyme or catalyst: tafazzin, obsolete O-acyltransferase activity (EC 2.3.1)
Where:
  PE = phosphatidylethanolamine zwitterion
  1-acyl LPE = 1-acyl-sn-glycero-3-phosphoethanolamine
Evidence (PubMed): 17082194, 19416660, 14551214
Followed by: step 4, step 6

Reaction 4: CL and 1-acyl LPC are converted to MLCL and PC by TAZ (IM) (Reversible)
1-acyl LPC + CL → MLCL + PC
Compartment: mitochondrial inner membrane
Enzyme or catalyst: tafazzin, 1-acylglycerophosphocholine O-acyltransferase activity (EC 2.3.1.23)
Evidence (PubMed): 17082194, 19416660, 14551214
Follows, from another pathway: PG and CDP-DAG are converted to CL by CRLS1 (in Synthesis of CL)
Followed by: step 7, step 5

Reaction 5: MLCL is acylated to CL by HADH (IM)
acyl-CoA [mitochondrial matrix] + MLCL [mitochondrial inner membrane] → CL [mitochondrial inner membrane] + CoA [mitochondrial matrix]
Enzyme or catalyst: HADH octamer [mitochondrial inner membrane], obsolete O-acyltransferase activity (EC 2.3.1)
Where:
  CoA = coenzyme A(4-)
  HADH octamer = complex of 4 HADHB, 4 hadhab
Evidence (PubMed): 19737925
Followed by: step 4, step 6

Reaction 6: CL and 1-acyl LPE are converted to MLCL and PE by TAZ (IM) (Reversible)
1-acyl LPE + CL → MLCL + PE
Compartment: mitochondrial inner membrane
Enzyme or catalyst: tafazzin, 1-acylglycerol-3-phosphate O-acyltransferase activity (EC 2.3.1.51)
Evidence (PubMed): 17082194, 19416660, 14551214
Follows, from another pathway: PG and CDP-DAG are converted to CL by CRLS1 (in Synthesis of CL)
Followed by: step 7, step 5

Reaction 7: MLCL is hydrolyzed to DLCL by PLA2G4A (IM)
MLCL [mitochondrial inner membrane] + H2O [mitochondrial matrix] → LCFA(-) [mitochondrial inner membrane] + DLCL [mitochondrial inner membrane]
Enzyme or catalyst: PLA2G4A:Ca2+ [mitochondrial inner membrane], A2-type glycerophospholipase activity (EC 3.1.1.4)
Where:
  LCFA(-) = long-chain fatty acid anion
  PLA2G4A:Ca2+ = complex of 2 Ca2+, PLA2G4A (pla2g4aa)
Evidence (PubMed): 9487141, 8083230

Reaction 8: MLCL is acylated to CL by LCLAT1 (ER)
acyl-CoA [cytosol] + MLCL [endoplasmic reticulum membrane] → CL [endoplasmic reticulum membrane] + CoA-SH [cytosol]
Enzyme or catalyst: LCLAT1 [endoplasmic reticulum membrane], obsolete O-acyltransferase activity (EC 2.3.1)
Evidence (PubMed): 15152008, 19075029

Members (5): hadhab, hadhb, lclat1, pla2g4aa, tafazzin